One subsystem of AGORA2 Enterobacter cloacae ERR2221114, a genome-scale metabolic model of Enterobacter cloacae ERR2221114, version 2.01: 10 reactions and 7 genes.

- L-Aspartate 4-semialdehyde + Pyruvate → 2,3-Dihydrodipicolinate + 2 H2O + H+ in the cytosol. dihydrodipicolinate synthase (EC 4.3.3.7), no gene assigned.
- 2,3-Dihydrodipicolinate + H+ + NADPH ⇌ NADP+ + 2,3,4,5-Tetrahydrodipicolinate in the cytosol. Dihydrodipicolinate reductase (NADPH), reversible (EC 1.3.1.26), no gene assigned.
- H2O + Succinyl-CoA + 2,3,4,5-Tetrahydrodipicolinate → CoA + N-Succinyl-2-L-amino-6-oxoheptanedioate in the cytosol. tetrahydrodipicolinate succinylase (EC 2.3.1.117), encoded by ERR2221114.contigs.RAST.CDS.266.
- 2-Oxoglutarate + N-Succinyl-LL-2,6-diaminoheptanedioate ⇌ L-glutamate + N-Succinyl-2-L-amino-6-oxoheptanedioate in the cytosol. succinyldiaminopimelate transaminase (EC 2.6.1.17), encoded by ERR2221114.contigs.RAST.CDS.619.
- L-2-Amino-6-oxopimelate → H2O + H+ + 2,3,4,5-Tetrahydrodipicolinate in the cytosol. L-2-Amino-6-oxopimelate conversion to 2,3,4,5-Tetrahydrodipicolinate (spontaneous), no gene assigned.
- H2O + N-Succinyl-LL-2,6-diaminoheptanedioate → LL-2,6-Diaminoheptanedioate + Succinate in the cytosol. succinyl-diaminopimelate desuccinylase (EC 3.5.1.18), encoded by ERR2221114.contigs.RAST.CDS.3794.
- LL-2,6-Diaminoheptanedioate ⇌ meso-2,6-Diaminoheptanedioate in the cytosol. diaminopimelate epimerase (EC 5.1.1.7), encoded by ERR2221114.contigs.RAST.CDS.1125.
- meso-2,6-Diaminoheptanedioate + H+ → CO2 + L-lysine in the cytosol. diaminopimelate decarboxylase (EC 4.1.1.20), encoded by ERR2221114.contigs.RAST.CDS.4579.
- L-lysine ⇌ (3S)-3,6-Diaminohexanoate in the cytosol. Lysine 2,3-aminomutase (EC 5.4.3.2), encoded by ERR2221114.contigs.RAST.CDS.212.
- H+ + L-lysine → 1,5-Diaminopentane + CO2 in the cytosol. lysine decarboxylase (EC 4.1.1.18), encoded by ERR2221114.contigs.RAST.CDS.246.

Genes: ERR2221114.contigs.RAST.CDS.4579, ERR2221114.contigs.RAST.CDS.1125, ERR2221114.contigs.RAST.CDS.212, ERR2221114.contigs.RAST.CDS.246, ERR2221114.contigs.RAST.CDS.3794, ERR2221114.contigs.RAST.CDS.619, ERR2221114.contigs.RAST.CDS.266

Subsystem: Lysine metabolism